diacylglycerol and triacylglycerol biosynthesis

Organism: Sorghum bicolor
Source: SorghumBicolorCyc table of 20230103 (computationally predicted pathway/genome database)

Reactions in order:
1. an acyl-CoA + sn-glycerol 3-phosphate => a 2-lysophosphatidate + coenzyme A (EC 2.3.1.15; RXN-1381)
   enzyme: acyl-CoA:sn-glycerol-3-phosphate 1-O-acyltransferase, encoded by Sobic.003G142500, Sobic.003G229700, Sobic.003G360700, Sobic.003G114200, Sobic.009G157000, Sobic.009G162000, Sobic.009G202600, Sobic.005G214400, Sobic.008G130800, Sobic.001G099300, Sobic.001G250200, Sobic.001G283700, Sobic.001G026100, Sobic.001G493300, Sobic.006G041266, Sobic.002G325300
2. an acyl-CoA + a 2-lysophosphatidate => a phosphatidate + coenzyme A (EC 2.3.1.51; RXN-1623)
   enzyme: acyl-CoA:1-acyl-sn-glycerol-3-phosphate 2-O-acyltransferase, encoded by Sobic.003G317500, Sobic.009G188900, Sobic.009G015800, Sobic.005G197100, Sobic.008G112100, Sobic.001G206000, Sobic.006G221500, Sobic.002G267500
3. H2O + a phosphatidate => phosphate + a 1,2-diacyl-sn-glycerol (EC 3.1.3.4; PHOSPHATIDATE-PHOSPHATASE-RXN)
   enzyme: phosphatidate phosphatase, encoded by Sobic.010G193300, Sobic.010G190300, Sobic.003G265100, Sobic.003G249000, Sobic.003G078700, Sobic.009G165400, Sobic.009G221500, Sobic.005G187300, Sobic.004G293100, Sobic.004G268300, Sobic.007G108500, Sobic.001G049300, Sobic.001G408400, Sobic.002G165140
   follows step 4
4. CTP + a 1,2-diacyl-sn-glycerol => CDP + a phosphatidate + H+ (EC 2.7.1.174; RXN-12959)
   no enzyme is linked to this step in the database
5. 2 1,2-diacyl-sn-glycerol <=> a triacyl-sn-glycerol + a 2-acylglycerol (EC 2.3.1; RXN-12383)
   no enzyme is linked to this step in the database
   follows step 3
6. a phosphatidylcholine + a 1,2-diacyl-sn-glycerol => a triacyl-sn-glycerol + a 2-lysophosphatidylcholine (EC 2.3.1.158; RXN-1641)
   enzyme: phospholipid:diacylglycerol acyltransferase, encoded by Sobic.002G218500, Sobic.004G341900
   follows step 3
7. a 1,2-diacyl-sn-glycerol + an acyl-CoA => a triacyl-sn-glycerol + coenzyme A (EC 2.3.1.20; DIACYLGLYCEROL-O-ACYLTRANSFERASE-RXN)
   enzyme: acyl-CoA:diacylglycerol acyltransferase, encoded by Sobic.010G134400, Sobic.010G170000, Sobic.003G309600, Sobic.003G258000, Sobic.009G072700, Sobic.009G226600, Sobic.009G040250, Sobic.009G034600, Sobic.008G049000, Sobic.004G261900, Sobic.006G034200, Sobic.002G020000, Sobic.002G260000
   follows step 3

Genes (53): Sobic.003G142500, Sobic.003G229700, Sobic.003G360700, Sobic.003G114200, Sobic.009G157000, Sobic.009G162000, Sobic.009G202600, Sobic.005G214400, Sobic.008G130800, Sobic.001G099300, Sobic.001G250200, Sobic.001G283700, Sobic.001G026100, Sobic.001G493300, Sobic.006G041266, Sobic.002G325300, Sobic.003G317500, Sobic.009G188900, Sobic.009G015800, Sobic.005G197100, Sobic.008G112100, Sobic.001G206000, Sobic.006G221500, Sobic.002G267500, Sobic.010G193300, Sobic.010G190300, Sobic.003G265100, Sobic.003G249000, Sobic.003G078700, Sobic.009G165400, Sobic.009G221500, Sobic.005G187300, Sobic.004G293100, Sobic.004G268300, Sobic.007G108500, Sobic.001G049300, Sobic.001G408400, Sobic.002G165140, Sobic.002G218500, Sobic.004G341900, Sobic.010G134400, Sobic.010G170000, Sobic.003G309600, Sobic.003G258000, Sobic.009G072700, Sobic.009G226600, Sobic.009G040250, Sobic.009G034600, Sobic.008G049000, Sobic.004G261900, Sobic.006G034200, Sobic.002G020000, Sobic.002G260000

Identifier: TRIGLSYN-PWY
Synonyms: triglyceride biosynthesis; Kennedy pathway; TAG biosynthesis
Pathway class: Fatty Acid and Lipid Biosynthesis
Linked pathways: a triacyl-sn-glycerol -> triacylglycerol degradation
Evidence in the reference record: experimental
References: PMID 22910056, 16135509, 2542283, 19150427

Summary (from the reference record of this pathway):
Triacylglycerol (TAG) is the major lipid reserve in plants and animals. The assembly of TAG occurs in the endoplasmic reticulum (ER). Four consecutive reactions are catalyzed by ER membrane bound enzymes. The two intermediates, phosphatidate and 1,2-diacylglycerol, are also substrates for the synthesis of membrane lipids glycosylglycerides and phosphoglycerides. Thus, the last step in the pathway, catalyzed by diacylglycerol acyltransferase, is the only dedicated step in triacylglycerol synthesis. The traditional Kennedy pathway does not include the reaction (EC 2.3.1.158, phospholipid:diacylglycerol acyltransferase, PDAT) where phospholipid is utilized as the acyl donor in TAG formation. The role of the PDAT route in TAG biosynthesis was clearly shown in yeast[PMID 10829075]. PDAT activity in plants was demonstrated in a few oil seed plants including caster bean[PMID 10829075]. The caster bean seeds have a high content of ricinoleat in the seed oil. Ricinoleat and other unusual fatty acids are modified from acyl groups linked to phospholipids, and transferred to TAG afterwards. PDAT was proposed playing an important role in the last step. However, the contribution of PDAT to TAG biosynthesis in other plants is not clear. Overexpressing or knockout of the Arabidopsis PDAT had no effect on TAG biosynthesis[PMID 15247387, 15907694]. The constitution of different species of saturated and unsaturated fatty acids at the sn-1, sn-2, and sn-3 positions of the glycerol backbone varies among different plants, and is determined by substrate specificities of the three acyltransferases involved in this pathway. The composition of distinct fatty acids in TAG determines the quality and property of lipids of different plants, and also contributes to cold temperature sensitivity of different plants.
